SERPING1: predicted functional interactions
Reactome functional interaction network. Organism: Homo sapiens.

SERPING1 has a predicted functional interaction (classifier score) with C3 (0.90), MASP1 (0.89), MASP2 (0.90).